Pathway: O-Antigen repeat unit biosynthesis - Aneurinibacillus thermoaerophilus
KEGG pathway athe00542
Organism: Aneurinibacillus thermoaerophilus (Prokaryotes > Bacteria > Bacilli > Aneurinibacillus)
The steps and any description are KEGG's general ones. This genome's genes are matched to them by orthology.
Class: Metabolism > Glycan biosynthesis and metabolism

## Genes
K3F53_17245: undecaprenyl/decaprenyl-phosphate alpha-N-acetylglucosaminyl 1-phosphate transferase [K02851; EC 2.7.8.33, 2.7.8.35]
